A KEGG organism pathway
Organism: Podospora anserina (Eukaryotes > Fungi > Ascomycetes > Sordariomycetes)
Derived from the reference map by orthology, which does not show that the pathway is active here.

Interactions and regulation (reference wiring, genes placed by orthology)
  PODANSg09392 [RAB5C]/PODANSg5436 [RAB5C] binds PODANSg4500 [PIK3C3].
  The complex of PODANSg3665 [DYNC1H]/PODANSg09624 [DYNC1I]/PODANSg3574 [DYNC1LI] + PODANSg8140 [RAB7A] binds the complex of PODANSg6871 [TUBA]/PODANSg09608 [TUBA] + PODANSg3099 [TUBB].
  PODANSg6871 [TUBA]/PODANSg09608 [TUBA] binds PODANSg3099 [TUBB].

Genes
  PODANSg8371: hypothetical protein [K08517]
  PODANSg09392: hypothetical protein [K07889]
  PODANSg5436: hypothetical protein [K07889]
  PODANSg4500: hypothetical protein [K00914; EC 2.7.1.137]
  PODANSg3213: hypothetical protein [K12182]
  PODANSg8425: hypothetical protein [K02145; EC 7.1.2.2]
  PODANSg6594: hypothetical protein [K02147]
  PODANSg5984: hypothetical protein [K02148]
  PODANSg7319: hypothetical protein [K02149]
  PODANSg4421: hypothetical protein [K02150]
  PODANSg6204: hypothetical protein [K02151]
  PODANSg802: hypothetical protein [K02152]
  PODANSg6951: hypothetical protein [K02154]
  PODANSg7029: hypothetical protein [K02146]
  PODANSg2076: hypothetical protein [K02144]
  PODANSg4201: hypothetical protein [K02155]
  PODANSg5227: hypothetical protein [K02155]
  PODANSg8083: hypothetical protein [K02155]
  PODANSg7355: hypothetical protein [K03661]
  PODANSg8140: hypothetical protein [K07897; EC 3.6.5.2]
  PODANSg3665: hypothetical protein [K10413]
  PODANSg09624: hypothetical protein [K10415]
  PODANSg3574: hypothetical protein [K10416]
  PODANSg6871: hypothetical protein [K07374]
  PODANSg09608: hypothetical protein [K07374]
  PODANSg3099: hypothetical protein [K07375]
  PODANSg09516: hypothetical protein [K00921; EC 2.7.1.150]
  PODANSg4731: hypothetical protein [K10089]
  PODANSg8466: hypothetical protein [K10956]
  PODANSg09639: hypothetical protein [K09481]
  PODANSg8937: hypothetical protein [K07342]
  PODANSg10038: hypothetical protein [K08054]
  PODANSg1798: hypothetical protein [K21421; EC 1.-.-.-]
  PODANSg4403: hypothetical protein [K04392]

The pathway described above: Phagosome - Podospora anserina
KEGG pathway pan04145
Class: Cellular Processes > Transport and catabolism

Phagocytosis is the process of taking in relatively large particles by a cell, and is a central mechanism in the tissue remodeling, inflammation, and defense against infectious agents. A phagosome is formed when the specific receptors on the phagocyte surface recognize ligands on the particle surface. After formation, nascent phagosomes progressively acquire digestive characteristics. This maturation of phagosomes involves regulated interaction with the other membrane organelles, including recycling endosomes, late endosomes and lysosomes. The fusion of phagosomes and lysosomes releases toxic products that kill most bacteria and degrade them into fragments. However, some bacteria have strategies to escape the bactericidal mechanisms associated with phagocytosis and survive within host phagocytes.
